Organism: Naumannella halotolerans. Proteins placed by automatic annotation (unreviewed entries).

Other members. Genes: CLV29_2568 (A0A4R7J2C1)

Pathway: glycosylphosphatidylinositol-anchor biosynthesis (glycolipid biosynthesis) in Naumannella halotolerans.
